ABC transporters - Anopheles coluzzii
KEGG pathway acoz02010
Organism: Anopheles coluzzii (Eukaryotes > Animals > Insects > Diptera)
Projected from a reference pathway through KEGG orthologs, so not all of it need apply to this organism.
Only part of this genome's gene assignments is listed here.
Class: Environmental Information Processing > Membrane transport

## Genes
  120949201: ATP-binding cassette sub-family A member 3-like [K05643]
  120955179: ATP-binding cassette sub-family A member 3-like [K05643]
  120957119: ATP-binding cassette, subfamily A (ABC1), member 5 [K05648]
  120951001: ATP-binding cassette, subfamily B (MDR/TAP), member 8 [K05655]
  120951658: ATP-binding cassette, subfamily B (MDR/TAP), member 10 [K05657]
  Mdr49 (120948693): multidrug resistance protein homolog 49 [K05658; EC 7.6.2.2]
  Hmt-1 (120947811): ATP-binding cassette, subfamily B (MDR/TAP), member 6 [K05661]
  ABCB7 (120949788): ATP-binding cassette, subfamily B (MDR/TAP), member 7 [K05662]
  120959182: multidrug resistance-associated protein 1-like isoform X1 [K05665; EC 7.6.2.3]
  rdog (120952147): LOW QUALITY PROTEIN: multidrug resistance-associated protein 4 [K05673]
  120956348: ATP-binding cassette, subfamily C (CFTR/MRP), member 10 [K05674]
  ABCD (120947337): ATP-binding cassette sub-family D member [K05676; EC 7.6.2.4]
  Pmp70 (120956398): ATP-binding cassette sub-family D member 3 [K05677; EC 7.6.2.4]
  120954870: ATP-binding cassette sub-family G member 4 isoform X1 [K05679]
  120949241: ATP-binding cassette, subfamily G (WHITE), member 5 (sterolin 1) [K05683]
  120950387: ATP-binding cassette, subfamily G (WHITE), member 8 (sterolin 2) [K05684]
